Urea degradation in Barrientosiimonas humi

Class: Nitrogen metabolism. Proteins placed by automatic annotation (unreviewed entries).

Sub-pathway: CO(2) and NH(3) from urea (urease route)
Step 1 of 1: urease (EC 3.5.1.5). Genes: ureC (FB554_0224, A0A542X8G3)
  urea + 2 H2O + H(+) = hydrogencarbonate + 2 NH4(+) [RHEA:20557]
